L-arginine biosynthesis in Gluconacetobacter aggeris

Class: Amino-acid biosynthesis. Proteins placed by automatic annotation (unreviewed entries).

Sub-pathway: N(2)-acetyl-L-ornithine from L-glutamate
Step 1 of 4: amino-acid N-acetyltransferase (EC 2.3.1.1); glutamate N-acetyltransferase (EC 2.3.1.35). Genes: argJ (HLH36_11550, A0A7W4ITT9)
  L-glutamate + acetyl-CoA = N-acetyl-L-glutamate + CoA + H(+) [RHEA:24292]
  N(2)-acetyl-L-ornithine + L-glutamate = N-acetyl-L-glutamate + L-ornithine [RHEA:15349]
Step 2 of 4: acetylglutamate kinase (EC 2.7.2.8). Genes: argB (HLH36_05910, A0A7W4NVS0)
  N-acetyl-L-glutamate + ATP = N-acetyl-L-glutamyl 5-phosphate + ADP [RHEA:14629]
Step 3 of 4: N-acetyl-gamma-glutamyl-phosphate reductase (EC 1.2.1.38). Genes: argC (HLH36_14560, A0A7W4NXF5)
  N-acetyl-L-glutamate 5-semialdehyde + phosphate + NADP(+) = N-acetyl-L-glutamyl 5-phosphate + NADPH + H(+) [RHEA:21588]
Step 4 of 4: acetylornithine transaminase (EC 2.6.1.11). Genes: argD (HLH36_01125, A0A7W4IQ83)
  N(2)-acetyl-L-ornithine + 2-oxoglutarate = N-acetyl-L-glutamate 5-semialdehyde + L-glutamate [RHEA:18049]

Sub-pathway: carbamoyl phosphate from bicarbonate
Step 1 of 1: carbamoyl-phosphate synthase (glutamine-hydrolyzing) (EC 6.3.5.5). Genes: carA (HLH36_04405, A0A7W4IRA5)
  hydrogencarbonate + L-glutamine + 2 ATP + H2O = carbamoyl phosphate + L-glutamate + 2 ADP + phosphate + 2 H(+) [RHEA:18633]
  L-glutamine + H2O = L-glutamate + NH4(+) [RHEA:15889]
Step 1 of 1: carbamoyl-phosphate synthase (glutamine-hydrolyzing) (EC 6.3.5.5); carbamoyl-phosphate synthase (ammonia) (EC 6.3.4.16). Genes: carB (HLH36_04410, A0A7W4IR88)
  hydrogencarbonate + L-glutamine + 2 ATP + H2O = carbamoyl phosphate + L-glutamate + 2 ADP + phosphate + 2 H(+) [RHEA:18633]
  hydrogencarbonate + NH4(+) + 2 ATP = carbamoyl phosphate + 2 ADP + phosphate + 2 H(+) [RHEA:18029]

Sub-pathway: L-arginine from L-ornithine and carbamoyl phosphate
Step 2 of 3: argininosuccinate synthase (EC 6.3.4.5). Genes: argG (HLH36_18150, A0A7W4IWD9)
  L-citrulline + L-aspartate + ATP = 2-(N(omega)-L-arginino)succinate + AMP + diphosphate + H(+) [RHEA:10932]
Step 3 of 3: argininosuccinate lyase (EC 4.3.2.1). Genes: argH (HLH36_17625, A0A7W4IW28)
  2-(N(omega)-L-arginino)succinate = fumarate + L-arginine [RHEA:24020]
